L-lysine biosynthesis via DAP pathway in Nitrosospira lacus

Class: Amino-acid biosynthesis. Proteins placed by automatic annotation (unreviewed entries).

Sub-pathway: (S)-tetrahydrodipicolinate from L-aspartate
Step 1 of 4: aspartate kinase (EC 2.7.2.4). Genes: EBAPG3_007030 (A0A1W6SP17)
  L-aspartate + ATP = 4-phospho-L-aspartate + ADP [RHEA:23776]
Step 2 of 4: aspartate-semialdehyde dehydrogenase (EC 1.2.1.11). Genes: asd (EBAPG3_007150, A0A1W6SP29)
  L-aspartate 4-semialdehyde + phosphate + NADP(+) = 4-phospho-L-aspartate + NADPH + H(+) [RHEA:24284]
Step 3 of 4: 4-hydroxy-tetrahydrodipicolinate synthase (EC 4.3.3.7). Genes: dapA (EBAPG3_007455, A0A1W6SPB8)
  L-aspartate 4-semialdehyde + pyruvate = (2S,4S)-4-hydroxy-2,3,4,5-tetrahydrodipicolinate + H2O + H(+) [RHEA:34171]
Step 4 of 4: 4-hydroxy-tetrahydrodipicolinate reductase (EC 1.17.1.8). Genes: dapB (EBAPG3_004390, A0A1W6ST83)
  (S)-2,3,4,5-tetrahydrodipicolinate + NADP(+) + H2O = (2S,4S)-4-hydroxy-2,3,4,5-tetrahydrodipicolinate + NADPH + H(+) [RHEA:35331]
  (S)-2,3,4,5-tetrahydrodipicolinate + NAD(+) + H2O = (2S,4S)-4-hydroxy-2,3,4,5-tetrahydrodipicolinate + NADH + H(+) [RHEA:35323]

Sub-pathway: LL-2,6-diaminopimelate from (S)-tetrahydrodipicolinate (succinylase route)
Step 1 of 3: 2,3,4,5-tetrahydropyridine-2,6-dicarboxylate N-succinyltransferase (EC 2.3.1.117). Genes: dapD (EBAPG3_011950, A0A1W6SRK5)
  (S)-2,3,4,5-tetrahydrodipicolinate + succinyl-CoA + H2O = (S)-2-succinylamino-6-oxoheptanedioate + CoA [RHEA:17325]
Step 3 of 3: succinyl-diaminopimelate desuccinylase (EC 3.5.1.18). Genes: dapE (EBAPG3_011955, A0A1W6SRI6)
  N-succinyl-(2S,6S)-2,6-diaminopimelate + H2O = (2S,6S)-2,6-diaminopimelate + succinate [RHEA:22608]

Sub-pathway: DL-2,6-diaminopimelate from LL-2,6-diaminopimelate
Step 1 of 1: diaminopimelate epimerase (EC 5.1.1.7). Genes: dapF (EBAPG3_003665, A0A1W6ST86)
  (2S,6S)-2,6-diaminopimelate = meso-2,6-diaminopimelate [RHEA:15393]

Sub-pathway: L-lysine from DL-2,6-diaminopimelate
Step 1 of 1: diaminopimelate decarboxylase (EC 4.1.1.20). Genes: lysA (EBAPG3_004860, A0A1W6SN16)
  meso-2,6-diaminopimelate + H(+) = L-lysine + CO2 [RHEA:15101]
